MapMan bin: Carbohydrate metabolism > nucleotide sugar biosynthesis > UDP-L-arabinose biosynthesis > salvage biosynthesis
Species: Glycine max
Database: MapMan bin assignment (PLAZA 5.0)
Identifier: 3.13.7.2
Parent bin: Carbohydrate metabolism > nucleotide sugar biosynthesis > UDP-L-arabinose biosynthesis
Child terms with annotated genes: Carbohydrate metabolism > nucleotide sugar biosynthesis > UDP-L-arabinose biosynthesis > salvage biosynthesis > L-arabinose kinase (2)

Carbohydrate metabolism > nucleotide sugar biosynthesis > UDP-L-arabinose biosynthesis > salvage biosynthesis > L-arabinose kinase (2):
- LOC100306164 (arabinokinase-like protein)
- LOC100787860 (L-arabinokinase)
